L-arginine biosynthesis I (via L-ornithine) in Chlorella ohadii
Subsystem of Chlorella Ohadii GEM (fayazsoleymani/c_ohadii_GEM), a genome-scale metabolic model of Chlorella ohadii. It holds 3 reactions and 5 genes.
The model file names no subsystems; reactions are grouped by the subsystem or pathway that their identifiers have in BiGG, VMH, KEGG or MetaCyc, so a group may be only a fragment of its pathway.

1. arginosuccinate synthetase;argininosuccinate synthase (ARGSUCCINSYN-RXN), EC 6.3.4.5
   L-citrulline + ATP + L-aspartate -> L-arginino-succinate + H+ + AMP + diphosphate  (chloroplast)
   Genes: KAI7836328.1 or KAI7836327.1

2. ornithine carbamoyltransferase;L-ornithine carbamoyltransferase;ornithine carbamoyltransferase, catabolic (ORNCARBAMTRANSFER-RXN), EC 2.1.3.3
   carbamoyl phosphate [mitochondrion] + L-ornithine [mitochondrion] + 4.64741e-06 prot_KAI7845688.1 [0] -> H+ [mitochondrion] + phosphate [mitochondrion] + L-citrulline [mitochondrion]
   Genes: KAI7841699.1

3. carbamoyl-phosphate synthetase;glutamine-dependent carbamoyl-phosphate synthase;carbamoyl-phosphate synthase (glutamine-hydrolysing);carbamoyl phosphate synthase;carbamoyl phosphate synthetase (arm_CARBPSYN-RXN), EC 6.3.5.5
   H2O [cytoplasm] + 2 ATP [cytoplasm] + L-glutamine [cytoplasm] + hydrogencarbonate [cytoplasm] -> pmet_CARBPSYN-RXN [0]
   Genes: KAI7835730.1 and KAI7841584.1